Organism: Arabidopsis thaliana
Source: MapMan bin assignment (PLAZA 5.0)

Genes assigned to this bin (1):
- AT4G32700 (MUS308 and mammalian DNA polymerase-like protein)

MapMan bin: DNA damage response > DNA repair polymerase activities > DNA polymerase theta (TEB)
Identifier: 14.2.2
Parent bin: DNA damage response > DNA repair polymerase activities
